Galactose metabolism in Luteibacter pinisoli

Class: Carbohydrate metabolism. Proteins placed by automatic annotation (unreviewed entries).

Member: UDP-glucose 4-epimerase (EC 5.1.3.2). Genes: galE (FIV34_09115, A0A4Y5Z299), galE (FIV34_11010, A0A4Y5Z5R8)
  UDP-alpha-D-glucose = UDP-alpha-D-galactose [RHEA:22168]
